MapMan bin: Lipid metabolism > glycerolipid biosynthesis > phosphatidylglycerol > phosphatidylglycerophosphate phosphatase (PTPMT)
Species: Cucumis sativus L.
Database: MapMan bin assignment (PLAZA 5.0)
Identifier: 5.2.7.4
Parent bin: Lipid metabolism > glycerolipid biosynthesis > phosphatidylglycerol

Genes assigned to this bin (2):
- CsaV3_2G001720
- CsaV3_3G002520
